# Ubiquitin mediated proteolysis - Phocoena phocoena (harbor porpoise)
KEGG pathway pphc04120
Organism: Phocoena phocoena (harbor porpoise) (Eukaryotes > Animals > Mammals > Artiodactyla)
The steps and any description are KEGG's general ones. This genome's genes are matched to them by orthology.
Only part of this genome's gene assignments is listed here.
Class: Genetic Information Processing > Folding, sorting and degradation

Genes
  CDC34 (136121086): ubiquitin-conjugating enzyme E2 R [K02207; EC 2.3.2.23]
  UBE2R2 (136124305): ubiquitin-conjugating enzyme E2 R [K02207; EC 2.3.2.23]
  SKP1 (136120521): S-phase kinase-associated protein 1 [K03094]
  TRAF6 (136126845): TNF receptor-associated factor 6 [K03175; EC 2.3.2.27]
  UBA1 (136142649): ubiquitin-activating enzyme E1 [K03178; EC 6.2.1.45]
  CUL1 (136128533): cullin 1 [K03347]
  ANAPC1 (136133688): anaphase-promoting complex subunit 1 [K03348]
  ANAPC2 (136125179): anaphase-promoting complex subunit 2 [K03349]
  CDC27 (136138025): anaphase-promoting complex subunit 3 [K03350]
  ANAPC4 (136123114): anaphase-promoting complex subunit 4 [K03351]
  ANAPC5 (136132697): anaphase-promoting complex subunit 5 [K03352]
  CDC16 (136137608): anaphase-promoting complex subunit 6 [K03353]
  ANAPC7 (136132690): anaphase-promoting complex subunit 7 [K03354]
  CDC23 (136120838): anaphase-promoting complex subunit 8 [K03355]
  ANAPC10 (136123547): anaphase-promoting complex subunit 10 [K03357]
  ANAPC11 (136138833): anaphase-promoting complex subunit 11 [K03358]
  CDC26 (136124835): anaphase-promoting complex subunit 12 [K03359]
  FBXW11 (136120606): F-box and WD-40 domain protein 1/11 [K03362]
  BTRC (136136099): F-box and WD-40 domain protein 1/11 [K03362]
  CDC20 (136122428): cell division cycle 20, cofactor of APC complex [K03363]
  FZR1 (136120089): cell division cycle 20-like protein 1, cofactor of APC complex [K03364]
  RBX1 (136130874): E3 ubiquitin-protein ligase RBX1 [K03868; EC 2.3.2.32]
  CUL3 (136125490): cullin 3 [K03869]
  CUL2 (136142428): cullin 2 [K03870]
  VHL (136129453): von Hippel-Lindau disease tumor supressor [K03871]
  ELOC (136137144): elongin-C [K03872]
  ELOB (136135105): elongin-B [K03873]
  SKP2 (136120795): F-box and leucine-rich repeat protein 1 (S-phase kinase-associated protein 2) [K03875]
  MAP3K1 (136121000): mitogen-activated protein kinase kinase kinase 1 [K04416; EC 2.7.11.25]
  SIAH1 (136140288): E3 ubiquitin-protein ligase SIAH1 [K04506; EC 2.3.2.27]
  UBE2L3 (136132725): ubiquitin-conjugating enzyme E2 L3 [K04552; EC 2.3.2.23]
  UBE2L6 (136127473): ubiquitin/ISG15-conjugating enzyme E2 L6 [K04553; EC 2.3.2.23]
  UBE2J2 (136127185): ubiquitin-conjugating enzyme E2 J2 [K04554; EC 2.3.2.23]
  UBE2G2 (136122669): ubiquitin-conjugating enzyme E2 G2 [K04555; EC 2.3.2.23]
  PRKN (136132181): parkin [K04556; EC 2.3.2.31]
  UBE2K (136123388): ubiquitin-conjugating enzyme (huntingtin interacting protein 2) [K04649; EC 2.3.2.23]
  136123491: ubiquitin-conjugating enzyme (huntingtin interacting protein 2) [K04649; EC 2.3.2.23]
  SMURF1 (136134664): E3 ubiquitin ligase SMURF1/2 [K04678; EC 2.3.2.26]
  SMURF2 (136139031): E3 ubiquitin ligase SMURF1/2 [K04678; EC 2.3.2.26]
  SOCS1 (136135233): suppressor of cytokine signaling 1 [K04694]
  SOCS3 (136138554): suppressor of cytokine signaling 3 [K04696]
  PIAS1 (136119437): E3 SUMO-protein ligase PIAS1 [K04706; EC 2.3.2.-]
  CBL (136126296): E3 ubiquitin-protein ligase CBL [K04707; EC 2.3.2.27]
  XIAP (136142534): E3 ubiquitin-protein ligase XIAP [K04725; EC 2.3.2.27]
  WWP2 (136140979): NEDD4-like E3 ubiquitin-protein ligase WWP2 [K05630; EC 2.3.2.26]
  ITCH (136135469): E3 ubiquitin-protein ligase Itchy [K05632; EC 2.3.2.26]
  WWP1 (136137362): NEDD4-like E3 ubiquitin-protein ligase WWP1 [K05633; EC 2.3.2.26]
  MDM2 (136130714): E3 ubiquitin-protein ligase Mdm2 [K06643; EC 2.3.2.27]
  UBE2C (136134842): ubiquitin-conjugating enzyme E2 C [K06688; EC 2.3.2.23]
  UBE2D2 (136119895): ubiquitin-conjugating enzyme E2 D [K06689; EC 2.3.2.23]
  UBE2D3 (136123852): ubiquitin-conjugating enzyme E2 D [K06689; EC 2.3.2.23]
  UBE2D1 (136136146): ubiquitin-conjugating enzyme E2 D [K06689; EC 2.3.2.23]
  RHOBTB2 (136124243): Rho-related BTB domain-containing protein 1/2 [K07868]
  RHOBTB1 (136136212): Rho-related BTB domain-containing protein 1/2 [K07868]
  MID1 (136142381): midline 1 [K08285; EC 2.3.2.27]
  UBC (136133075): ubiquitin B/C [K08770]
  UBB (136138047): ubiquitin B/C [K08770]
  STUB1 (136134456): STIP1 homology and U-box containing protein 1 [K09561; EC 2.3.2.27]
  PML (136119364): E3 SUMO-protein ligase PML [K10054; EC 2.3.2.-]
  FBXO2 (136129670): F-box protein 2 [K10099]
  DDB2 (136126826): DNA damage-binding protein 2 [K10140]
  COP1 (136125808): E3 ubiquitin-protein ligase RFWD2 [K10143; EC 2.3.2.27]
  RCHY1 (136123094): RING finger and CHY zinc finger domain-containing protein 1 [K10144; EC 2.3.2.27]
  FBXW7 (136123107): F-box and WD-40 domain protein 7 [K10260]
  FBXW8 (136133084): F-box and WD-40 domain protein 8 [K10264]
  KLHL9 (136124456): kelch-like protein 9/13 [K10447]
  KLHL13 (136142437): kelch-like protein 9/13 [K10447]
  KEAP1 (136120577): kelch-like protein 19 [K10456]
  ERCC8 (136120903): DNA excision repair protein ERCC-8 [K10570]
  DET1 (136118849): de-etiolated-1 [K10571]
  UBE2A (136142339): ubiquitin-conjugating enzyme E2 A [K10573; EC 2.3.2.23]
  UBE2B (136120098): ubiquitin-conjugating enzyme E2 B [K10574; EC 2.3.2.23]
  UBE2G1 (136138451): ubiquitin-conjugating enzyme E2 G1 [K10575; EC 2.3.2.23]
  UBE2H (136128243): ubiquitin-conjugating enzyme E2 H [K10576; EC 2.3.2.23]
  UBE2I (136134473): ubiquitin-conjugating enzyme E2 I [K10577]
  UBE2J1 (136132001): ubiquitin-conjugating enzyme E2 J1 [K10578; EC 2.3.2.23]
  UBE2M (136140729): ubiquitin-conjugating enzyme E2 M [K10579; EC 2.3.2.34]
  UBE2O (136138476): ubiquitin-conjugating enzyme E2 O [K10581; EC 2.3.2.24]
  UBE2Q2 (136117999): ubiquitin-conjugating enzyme E2 Q [K10582; EC 2.3.2.23]
  UBE2QL1 (136121253): ubiquitin-conjugating enzyme E2 Q [K10582; EC 2.3.2.23]
  UBE2Q1 (136123142): ubiquitin-conjugating enzyme E2 Q [K10582; EC 2.3.2.23]
  UBE2S (136141489): ubiquitin-conjugating enzyme E2 S [K10583; EC 2.3.2.23]
  UBE2U (136132880): ubiquitin-conjugating enzyme E2 U [K10584; EC 2.3.2.23]
  UBE2Z (136138683): ubiquitin-conjugating enzyme E2 Z [K10585; EC 2.3.2.23]
  BIRC6 (136133904): baculoviral IAP repeat-containing protein 6 (apollon) [K10586; EC 2.3.2.23]
  UBE3A (136119404): ubiquitin-protein ligase E3 A [K10587; EC 2.3.2.26]
  UBE3B (136132712): ubiquitin-protein ligase E3 B [K10588; EC 2.3.2.26]
  UBE3C (136128223): ubiquitin-protein ligase E3 C [K10589; EC 2.3.2.26]
  TRIP12 (136125584): E3 ubiquitin-protein ligase TRIP12 [K10590; EC 2.3.2.26]
  NEDD4 (136118077): E3 ubiquitin-protein ligase NEDD4 [K10591; EC 2.3.2.26]
  HUWE1 (136142582): E3 ubiquitin-protein ligase HUWE1 [K10592; EC 2.3.2.26]
  UBR5 (136137202): E3 ubiquitin-protein ligase EDD1 [K10593; EC 2.3.2.26]
  HERC2 (136125740): E3 ubiquitin-protein ligase HERC2 [K10595; EC 2.3.2.26]
  UBE4A (136126361): ubiquitin conjugation factor E4 A [K10596; EC 2.3.2.27]
  UBE4B (136122457): ubiquitin conjugation factor E4 B [K10597; EC 2.3.2.27]
  PPIL2 (136132432): peptidyl-prolyl cis-trans isomerase-like 2 [K10598; EC 5.2.1.8]
  PRPF19 (136126645): pre-mRNA-processing factor 19 [K10599; EC 2.3.2.27]
  UBOX5 (136135111): U-box domain-containing protein 5 [K10600; EC 2.3.2.27]
  SYVN1 (136126707): E3 ubiquitin-protein ligase synoviolin [K10601; EC 2.3.2.27]
  NHLRC1 (136129870): E3 ubiquitin-protein ligase NHLRC1 [K10602; EC 2.3.2.27]
  AIRE (136122136): autoimmune regulator [K10603]
  MGRN1 (136134437): E3 ubiquitin-protein ligase MGRN1 [K10604; EC 2.3.2.27]
  BRCA1 (136139049): breast cancer type 1 susceptibility protein [K10605; EC 2.3.2.27]
  FANCL (136133429): E3 ubiquitin-protein ligase FANCL [K10606; EC 2.3.2.27]
  TRIM32 (136124557): tripartite motif-containing protein 32 [K10607; EC 2.3.2.27]
  TRIM37 (136137973): tripartite motif-containing protein 37 [K10608; EC 2.3.2.27]
  136126841: cullin 4 [K10609]
  CUL4A (136137444): cullin 4 [K10609]
  CUL4B (136143076): cullin 4 [K10609]
  DDB1 (136126366): DNA damage-binding protein 1 [K10610]
  CUL5 (136126540): cullin 5 [K10612]
  CUL7 (136129983): cullin 7 [K10613]
  HERC3 (136123752): E3 ubiquitin-protein ligase HERC3 [K10614; EC 2.3.2.26]
  HERC4 (136136578): E3 ubiquitin-protein ligase HERC4 [K10615; EC 2.3.2.26]
  SAE1 (136141011): ubiquitin-like 1-activating enzyme E1 A [K10684; EC 6.2.1.45]
  UBA2 (136140546): ubiquitin-like 1-activating enzyme E1 B [K10685; EC 6.2.1.45]
  UBA3 (136128754): NEDD8-activating enzyme E1 [K10686; EC 6.2.1.64]
  UBE2W (136137004): ubiquitin-conjugating enzyme E2 W [K10688; EC 2.3.2.23, 2.3.2.25]
  UBA7 (136129213): ubiquitin-activating enzyme E1-like [K10698; EC 6.2.1.45]
  UBA6 (136123115): ubiquitin-activating enzyme E1-like protein 2 [K10699; EC 6.2.1.45]
  ANAPC13 (136122719): anaphase-promoting complex subunit 13 [K12456]
  NEDD4L (136132759): E3 ubiquitin-protein ligase NEDD4-like [K13305; EC 2.3.2.26]
  BIRC3 (136126497): baculoviral IAP repeat-containing protein 2/3 [K16060]
  BIRC2 (136126532): baculoviral IAP repeat-containing protein 2/3 [K16060]
  PIAS2 (136133051): E3 SUMO-protein ligase PIAS2 [K16063; EC 2.3.2.-]
  PIAS3 (136135966): E3 SUMO-protein ligase PIAS3 [K16064; EC 2.3.2.-]
  PIAS4 (136120082): E3 SUMO-protein ligase PIAS4 [K16065; EC 2.3.2.27]
  136122172: ubiquitin-conjugating enzyme E2 E [K20217; EC 2.3.2.23]
  UBE2E1 (136122224): ubiquitin-conjugating enzyme E2 E [K20217; EC 2.3.2.23]
  UBE2E3 (136125503): ubiquitin-conjugating enzyme E2 E [K20217; EC 2.3.2.23]
  CBLC (136140215): E3 ubiquitin-protein ligase CBL-C [K22518; EC 2.3.2.27]
  ANAPC15 (136127177): anaphase-promoting complex subunit 15 [K25228]
  ANAPC16 (136136047): anaphase-promoting complex subunit 16 [K25229]
